# Coenzyme metabolism > chlorophyll metabolism > chlorophyll catabolism > chlorophyll b reductase complex > component NOL

Organism: Arabidopsis thaliana
Source: MapMan bin assignment (MapMan store resource 532)

Genes assigned to this bin (1):
- NOL (NYC1-like protein)

Identifier: 7.13.2.4.2
Parent bin: Coenzyme metabolism > chlorophyll metabolism > chlorophyll catabolism > chlorophyll b reductase complex
